Cobalamine/B12 biosynthesis in Halorarius litoreus BND22

Genome GCF_024362405.1 (Euryarchaeota); 11 of 24 orthologous groups present.

- CysG, Uroporphyrinogen-III C-methyltransferase (COG0007; EC 2.1.1.107): NL126_RS10510 (WP_255194826.1, 256 aa)
  uroporphyrinogen III + 2 S-adenosyl-L-methionine = precorrin-2 + 2 S-adenosyl-L-homocysteine + H(+)
- CobL, Precorrin-6B methylase 2 (COG2242; EC 2.1.1.132): NL126_RS19055 (WP_255196468.1, 270 aa)
  precorrin-6B + 2 S-adenosyl-L-methionine = precorrin-8X + 2 S-adenosyl-L-homocysteine + CO2 + 3 H(+)
- BtuR, ATP:corrinoid adenosyltransferase (COG2109; EC 2.5.1.17): NL126_RS19515 (WP_255196559.1, 226 aa)
  (1) 2 cob(II)alamin + reduced [electron-transfer flavoprotein] + 2 ATP = 2 adenosylcob(III)alamin + 2 triphosphate + oxidized [electron-transfer flavoprotein] + 3 H(+). (2) 2 cob(II)yrinate a,c diamide + reduced [electron-transfer flavoprotein] + 2 ATP = 2 adenosylcob(III)yrinate a,c-diamide + 2 triphosphate + oxidized [electron-transfer flavoprotein] + 3 H(+)
- PduO, Cob(II)alamin adenosyltransferase (COG2096; EC 2.5.1.17): NL126_RS13925 (WP_255195485.1, 178 aa)
  (1) 2 cob(II)alamin + reduced [electron-transfer flavoprotein] + 2 ATP = 2 adenosylcob(III)alamin + 2 triphosphate + oxidized [electron-transfer flavoprotein] + 3 H(+). (2) 2 cob(II)yrinate a,c diamide + reduced [electron-transfer flavoprotein] + 2 ATP = 2 adenosylcob(III)yrinate a,c-diamide + 2 triphosphate + oxidized [electron-transfer flavoprotein] + 3 H(+)
- CobQ, Cobyric acid synthase (COG1492; EC 6.3.5.10): NL126_RS19520 (WP_255198874.1, 509 aa)
  adenosylcob(III)yrinate a,c-diamide + 4 L-glutamine + 4 ATP + 4 H2O = adenosylcob(III)yrate + 4 L-glutamate + 4 ADP + 4 phosphate + 4 H(+)
- CbiB, Cobalamin biosynthesis protein CobD/CbiB (COG1270; EC 6.3.1.10): NL126_RS19525 (WP_255196560.1, 299 aa)
  (1) (R)-1-aminopropan-2-yl phosphate + adenosylcob(III)yrate + ATP = adenosylcob(III)inamide phosphate + ADP + phosphate + H(+). (2) (R)-1-aminopropan-2-ol + adenosylcob(III)yrate + ATP = adenosylcob(III)inamide + ADP + phosphate + H(+)
- CobY, GTP:adenosylcobinamide-phosphate guanylyltransferase (COG2266; EC 2.7.7.62): NL126_RS19535 (WP_255198875.1, 177 aa)
  adenosylcob(III)inamide phosphate + GTP + H(+) = adenosylcob(III)inamide-GDP + diphosphate
- CobS, Cobalamin synthase CobS (adenosylcobinamide-GDP ribazoletransferase) (COG0368; EC 2.7.8.26): NL126_RS19530 (WP_255196561.1, 250 aa)
  (1) alpha-ribazole + adenosylcob(III)inamide-GDP = adenosylcob(III)alamin + GMP + H(+). (2) alpha-ribazole 5'-phosphate + adenosylcob(III)inamide-GDP = adenosylcob(III)alamin 5'-phosphate + GMP + H(+)
- SirB, Sirohydrochlorin ferrochelatase (COG2138; EC 4.99.1.3): NL126_RS19935 (WP_255196636.1, 288 aa)
  (1) Co-sirohydrochlorin + 2 H(+) = sirohydrochlorin + Co(2+). (2) Co-precorrin-2 + 3 H(+) = precorrin-2 + Co(2+)
- CobT, NaMN:DMB phosphoribosyltransferase (COG2038; EC 2.4.2.21): NL126_RS19485 (WP_255196553.1, 345 aa)
  5,6-dimethylbenzimidazole + nicotinate beta-D-ribonucleotide = alpha-ribazole 5'-phosphate + nicotinate + H(+)
- CbiZ, Adenosylcobinamide hydrolase (COG1865; EC 3.5.1.90): NL126_RS19545 (WP_255196563.1, 232 aa)
  adenosylcob(III)inamide + H2O = (R)-1-aminopropan-2-ol + adenosylcob(III)yrate
Not found in this genome: CobF (COG2243), CobJ (COG1010), CobM (COG2875), CobK (COG2099), CobL (COG2241), CobH (COG2082), CobB (COG1797), CobN (COG1429), CobT2 (COG4547), CobU (COG2087), CbiK (COG4822), CbiG (COG2073), CbiD (COG1903)
